RNA processing > messenger ribonucleoparticle (mRNP) export > TREX/THO mRNP trafficking complex > UAP56-associated mRNA export factor (MOS11)
Oryza sativa ssp. indica, MapMan bin assignment (PLAZA 5.0)

Identifier: 16.10.1.4
Parent bin: RNA processing > messenger ribonucleoparticle (mRNP) export > TREX/THO mRNP trafficking complex

Genes assigned to this bin (2):
- OsR498G0305707900.01
- OsR498G1222064900.01
